Menaquinone biosynthesis in Limnochorda pilosa

Class: Quinol/quinone metabolism. Proteins placed by automatic annotation (unreviewed entries).

Sub-pathway: menaquinol from 1,4-dihydroxy-2-naphthoate
Step 1 of 2: 1,4-dihydroxy-2-naphthoate polyprenyltransferase (EC 2.5.1.74). Genes: menA (LIP_2422, A0A0K2SMB4)
  an all-trans-polyprenyl diphosphate + 1,4-dihydroxy-2-naphthoate + H(+) = a 2-demethylmenaquinol + CO2 + diphosphate [RHEA:26478]
Step 2 of 2: demethylmenaquinone methyltransferase (EC 2.1.1.163). Genes: menG (LIP_2940, A0A0K2SPM2)
  a 2-demethylmenaquinol + S-adenosyl-L-methionine = a menaquinol + S-adenosyl-L-homocysteine + H(+) [RHEA:42640]

Not placed at a step:
Member: o-succinylbenzoate--CoA ligase (EC 6.2.1.26). Genes: menE (LIP_2421, A0A0K2SMN4)
  2-succinylbenzoate + ATP + CoA = 2-succinylbenzoyl-CoA + AMP + diphosphate [RHEA:17009]
Member: 2-succinyl-5-enolpyruvyl-6-hydroxy-3-cyclohexene-1-carboxylic-acid synthase (EC 2.2.1.9). Genes: menD (LIP_2425, A0A0K2SMC3)
  isochorismate + 2-oxoglutarate + H(+) = 5-enolpyruvoyl-6-hydroxy-2-succinyl-cyclohex-3-ene-1-carboxylate + CO2 [RHEA:25593]
Member: 2-succinyl-6-hydroxy-2,4-cyclohexadiene-1-carboxylate synthase (EC 4.2.99.20). Genes: menH (LIP_2424, A0A0K2SMD3)
  5-enolpyruvoyl-6-hydroxy-2-succinyl-cyclohex-3-ene-1-carboxylate = (1R,6R)-6-hydroxy-2-succinyl-cyclohexa-2,4-diene-1-carboxylate + pyruvate [RHEA:25597]
Member: 1,4-dihydroxy-2-naphthoyl-CoA synthase (EC 4.1.3.36). Genes: menB (LIP_2423, A0A0K2SN70)
  2-succinylbenzoyl-CoA + H(+) = 1,4-dihydroxy-2-naphthoyl-CoA + H2O [RHEA:26562]
Other members. Genes: LIP_1046 (A0A0K2SIG9)
